Non-phosphorylated Entner-Doudoroff pathway in Faecalibaculum rodentium ALO17

Genome GCF_001564455.1 (Erysipelotrichia); 2 of 11 orthologous groups present.

- Gdh, Glucose 1-dehydrogenase (COG1063; EC 1.1.1.47): aalo17_RS09290 (WP_082743456.1, 469 aa)
- GarK, Glycerate 2-kinase (COG1929; EC 2.7.1.165): aalo17_RS10890 (WP_067559426.1, 382 aa)
Not found in this genome: Gld (COG2303), Gnl (COG3386), GntK (COG3265), GntF (COG1070), Gad (COG4948), CutA (COG1529), CutB (COG1319), CutC (COG2080), GckA (COG2379)
